Pyridoxal 5'-phosphate biosynthesis in Rhodococcus triatomae

Class: Cofactor biosynthesis. Proteins placed by automatic annotation (unreviewed entries).

Member: pyridoxal 5'-phosphate synthase (glutamine hydrolyzing) (EC 4.3.3.6). Genes: pdxS (SAMN05444695_107186, A0A1G8KLP3)
  aldehydo-D-ribose 5-phosphate + D-glyceraldehyde 3-phosphate + L-glutamine = pyridoxal 5'-phosphate + L-glutamate + phosphate + 3 H2O + H(+) [RHEA:31507]
Member: pyridoxal 5'-phosphate synthase (glutamine hydrolyzing) (EC 4.3.3.6); glutaminase (EC 3.5.1.2). Genes: pdxT (SAMN05444695_107181, A0A1G8KL72)
  aldehydo-D-ribose 5-phosphate + D-glyceraldehyde 3-phosphate + L-glutamine = pyridoxal 5'-phosphate + L-glutamate + phosphate + 3 H2O + H(+) [RHEA:31507]
  L-glutamine + H2O = L-glutamate + NH4(+) [RHEA:15889]
